Pathway: Aminoacyl-tRNA biosynthesis - Shewanella psychropiezotolerans
KEGG pathway spsh00970
Organism: Shewanella psychropiezotolerans (Prokaryotes > Bacteria > other Gammaproteobacteria > Shewanella)
The steps and any description are KEGG's general ones. This genome's genes are matched to them by orthology.
Only part of this genome's gene assignments is listed here.
Class: Genetic Information Processing > Translation

[Reactions]
L-Tyrosine => L-Tyrosyl-tRNA(Tyr). ATP + L-Tyrosine + tRNA(Tyr) <=> AMP + Diphosphate + L-Tyrosyl-tRNA(Tyr) (R02918, EC 6.1.1.1). Catalysed by tyrosyl-tRNA synthetase: FM037_22055.
L-Alanine => L-Alanyl-tRNA. ATP + L-Alanine + tRNA(Ala) <=> AMP + Diphosphate + L-Alanyl-tRNA (R03038, EC 6.1.1.7). Catalysed by alanyl-tRNA synthetase: alaS (FM037_07580).
L-Arginine => L-Arginyl-tRNA(Arg). ATP + L-Arginine + tRNA(Arg) <=> AMP + Diphosphate + L-Arginyl-tRNA(Arg) (R03646, EC 6.1.1.19). Catalysed by arginyl-tRNA synthetase: argS (FM037_01800).
L-Asparagine => L-Asparaginyl-tRNA(Asn). ATP + L-Asparagine + tRNA(Asn) <=> AMP + Diphosphate + L-Asparaginyl-tRNA(Asn) (R03648, EC 6.1.1.22). Catalysed by asparaginyl-tRNA synthetase: asnS (FM037_12960).
L-Cysteine => L-Cysteinyl-tRNA(Cys). ATP + L-Cysteine + tRNA(Cys) <=> AMP + Diphosphate + L-Cysteinyl-tRNA(Cys) (R03650, EC 6.1.1.16). Catalysed by cysteinyl-tRNA synthetase: FM037_19055.
L-Glutamine => Glutaminyl-tRNA. ATP + L-Glutamine + tRNA(Gln) <=> AMP + Diphosphate + Glutaminyl-tRNA (R03652, EC 6.1.1.18). Catalysed by glutaminyl-tRNA synthetase: glnS (FM037_19080).
Glycine => Glycyl-tRNA(Gly). ATP + Glycine + tRNA(Gly) <=> AMP + Diphosphate + Glycyl-tRNA(Gly) (R03654, EC 6.1.1.14). Catalysed by glycyl-tRNA synthetase alpha chain: glyQ (FM037_00070); glycyl-tRNA synthetase beta chain: glyS (FM037_00065).
L-Histidine => L-Histidyl-tRNA(His). ATP + L-Histidine + tRNA(His) <=> AMP + Diphosphate + L-Histidyl-tRNA(His) (R03655, EC 6.1.1.21). Catalysed by histidyl-tRNA synthetase: hisS (FM037_09340).
L-Isoleucine => L-Isoleucyl-tRNA(Ile). ATP + L-Isoleucine + tRNA(Ile) <=> AMP + Diphosphate + L-Isoleucyl-tRNA(Ile) (R03656, EC 6.1.1.5). Catalysed by isoleucyl-tRNA synthetase: ileS (FM037_21400).
L-Leucine => L-Leucyl-tRNA. ATP + L-Leucine + tRNA(Leu) <=> AMP + Diphosphate + L-Leucyl-tRNA (R03657, EC 6.1.1.4). Catalysed by leucyl-tRNA synthetase: leuS (FM037_06270).
L-Lysine => L-Lysyl-tRNA. ATP + L-Lysine + tRNA(Lys) <=> AMP + Diphosphate + L-Lysyl-tRNA (R03658, EC 6.1.1.6). Catalysed by lysyl-tRNA synthetase, class II: lysS (FM037_23405).
L-Methionine => L-Methionyl-tRNA. ATP + L-Methionine + tRNA(Met) <=> AMP + Diphosphate + L-Methionyl-tRNA (R03659, EC 6.1.1.10). Catalysed by methionyl-tRNA synthetase: metG (FM037_16875).
L-Methionyl-tRNA + 10-Formyltetrahydrofolate <=> Tetrahydrofolate + N-Formylmethionyl-tRNA (R03940, EC 2.1.2.9). Catalysed by methionyl-tRNA formyltransferase: FM037_00180.
L-Phenylalanine => L-Phenylalanyl-tRNA(Phe). ATP + L-Phenylalanine + tRNA(Phe) <=> AMP + Diphosphate + L-Phenylalanyl-tRNA(Phe) (R03660, EC 6.1.1.20). Catalysed by phenylalanyl-tRNA synthetase alpha chain: pheS (FM037_16275); phenylalanyl-tRNA synthetase beta chain: pheT (FM037_16270).
L-Proline => L-Prolyl-tRNA(Pro). ATP + L-Proline + tRNA(Pro) <=> AMP + Diphosphate + L-Prolyl-tRNA(Pro) (R03661, EC 6.1.1.15). Catalysed by prolyl-tRNA synthetase: FM037_20070.
L-Serine => L-Seryl-tRNA(Ser). ATP + L-Serine + tRNA(Ser) <=> AMP + Diphosphate + L-Seryl-tRNA(Ser) (R03662, EC 6.1.1.11). Catalysed by seryl-tRNA synthetase: serS (FM037_14920), FM037_17300.
L-Threonine => L-Threonyl-tRNA(Thr). ATP + L-Threonine + tRNA(Thr) <=> AMP + Diphosphate + L-Threonyl-tRNA(Thr) (R03663, EC 6.1.1.3). Catalysed by threonyl-tRNA synthetase: thrS (FM037_07190), thrS (FM037_14975).
L-Tryptophan => L-Tryptophanyl-tRNA(Trp). ATP + L-Tryptophan + tRNA(Trp) <=> AMP + Diphosphate + L-Tryptophanyl-tRNA(Trp) (R03664, EC 6.1.1.2). Catalysed by tryptophanyl-tRNA synthetase: trpS (FM037_01620), trpS (FM037_04210).
L-Valine => L-Valyl-tRNA(Val). ATP + L-Valine + tRNA(Val) <=> AMP + Diphosphate + L-Valyl-tRNA(Val) (R03665, EC 6.1.1.9). Catalysed by valyl-tRNA synthetase: FM037_22765.
L-Aspartate => L-Aspartyl-tRNA(Asp). tRNA(Asp) + L-Aspartate + ATP <=> L-Aspartyl-tRNA(Asp) + Diphosphate + AMP (R05577, EC 6.1.1.12). Catalysed by aspartyl-tRNA synthetase: aspS (FM037_15480).
L-Glutamate => L-Glutamyl-tRNA(Glu). tRNA(Glu) + L-Glutamate + ATP <=> L-Glutamyl-tRNA(Glu) + Diphosphate + AMP (R05578, EC 6.1.1.17). Catalysed by glutamyl-tRNA synthetase: gltX (FM037_10310).
L-Serine => L-Seryl-tRNA(Sec). ATP + L-Serine + tRNA(Sec) <=> AMP + Diphosphate + L-Seryl-tRNA(Sec) (R08218, EC 6.1.1.11). Catalysed by seryl-tRNA synthetase: serS, FM037_17300.

[Other genes on the map]
FM037_15365: tRNA-Asn [K14220]
FM037_15375: tRNA-Asn [K14220]
FM037_25230: tRNA-His [K14226]
FM037_26965: tRNA-Ile [K14227]
FM037_06185: tRNA-Trp [K14235]
FM037_15310: tRNA-Tyr [K14236]
FM037_15325: tRNA-Tyr [K14236]
